A KEGG organism pathway
Organism: Capilliphycus salinus (Prokaryotes > Bacteria > Cyanobacteriota > Capilliphycus)
Genes are placed on KEGG's reference pathway by orthology. The organism may not use every step.
Only part of this genome's gene assignments is listed here.

Reactions:
  Enzyme N6-(dihydrolipoyl)lysine => Enzyme N6-(lipoyl)lysine. Enzyme N6-(dihydrolipoyl)lysine + NAD+ <=> Enzyme N6-(lipoyl)lysine + NADH + H+ (R07618, EC 1.8.1.4). Catalysed by dihydrolipoyl dehydrogenase: lpdA (ACL6C3_10590).
  L-Leucine <=> 4-Methyl-2-oxopentanoate. L-Leucine + H2O + NAD+ <=> 4-Methyl-2-oxopentanoate + Ammonia + NADH + H+ (R01088, EC 1.4.1.9). Catalysed by leucine dehydrogenase: scyB (ACL6C3_20660).
  (S)-Methylmalonate semialdehyde => Methylmalonate. (S)-Methylmalonate semialdehyde + NAD+ + H2O <=> Methylmalonate + NADH + H+ (R03869, EC 1.2.1.3). Catalysed by aldehyde dehydrogenase (NAD+): ACL6C3_02100.
  L-Valine <=> 3-Methyl-2-oxobutanoic acid. L-Valine + H2O + NAD+ <=> 3-Methyl-2-oxobutanoic acid + Ammonia + NADH + H+ (R01434, EC 1.4.1.9). Catalysed by leucine dehydrogenase: scyB.

Name of this pathway: Valine, leucine and isoleucine degradation - Capilliphycus salinus
KEGG pathway csau00280
Class: Metabolism > Amino acid metabolism
